Organism: Pan troglodytes
Source: TargetScanHuman 8.0
Method: default predictions from seed matches in 3' UTRs; a lower score predicts stronger repression; sites lie in this species' sequence aligned to the human 3' UTR, and genes are matched by the human symbol

Cumulative weighted context++ score -0.4 or lower (73):
- YAF2 (YY1 associated factor 2)
- BRMS1L (BRMS1 like transcriptional repressor)
- UGT1A10
- ZEB2 (zinc finger E-box binding homeobox 2)
- PGRMC2 (progesterone receptor membrane component 2)
- FOXC1 (forkhead box C1)
- DMWD (DM1 locus, WD repeat containing)
- SLC18A2 (solute carrier family 18 member A2)
- MINDY3 (MINDY lysine 48 deubiquitinase 3)
- PHYHIPL (phytanoyl-CoA 2-hydroxylase interacting protein like)
- UGT1A4
- RANBP6 (RAN binding protein 6)
- RFX7 (regulatory factor X7)
- SLC20A1 (solute carrier family 20 member 1)
- FUS (FUS RNA binding protein)
- ZEB1 (zinc finger E-box binding homeobox 1)
- KLHDC2 (kelch domain containing 2)
- PRKACB (protein kinase cAMP-activated catalytic subunit beta)
- STAT4 (signal transducer and activator of transcription 4)
- RARB (retinoic acid receptor beta)
- UGT1A5
- UGT1A7
- TTR (transthyretin)
- MAGED4 (MAGE family member D4)
- LPAR3 (lysophosphatidic acid receptor 3)
- NME1 (NME/NM23 nucleoside diphosphate kinase 1)
- SOBP (sine oculis binding protein homolog)
- ACOT7 (acyl-CoA thioesterase 7)
- CCDC6 (coiled-coil domain containing 6)
- KLF12 (KLF transcription factor 12)
- ANP32E (acidic nuclear phosphoprotein 32 family member E)
- UGT1A1 (UDP glucuronosyltransferase 1 family, polypeptide A1)
- C1H1orf21 (chromosome 1 C1orf21 homolog)
- ZNHIT3 (zinc finger HIT-type containing 3)
- MSANTD4 (Myb/SANT DNA binding domain containing 4 with coiled-coils)
- SLC35C1 (solute carrier family 35 member C1)
- TGFB2 (transforming growth factor beta 2)
- LHX1 (LIM homeobox 1)
- UGT1A3
- TADA1 (transcriptional adaptor 1)
- RALGPS2 (Ral GEF with PH domain and SH3 binding motif 2)
- DEK (DEK proto-oncogene)
- UGT1A9
- YY1 (YY1 transcription factor)
- SCD5 (stearoyl-CoA desaturase 5)
- DR1 (down-regulator of transcription 1)
- ZCCHC24 (zinc finger CCHC-type containing 24)
- EXOC5 (exocyst complex component 5)
- SYT6 (synaptotagmin 6)
- UGT1A8
- ELAVL2 (ELAV like RNA binding protein 2)
- WTAP (WT1 associated protein)
- CDK8 (cyclin dependent kinase 8)
- EDEM1 (ER degradation enhancing alpha-mannosidase like protein 1)
- HMG20A (high mobility group 20A)
- YWHAG (tyrosine 3-monooxygenase/tryptophan 5-monooxygenase activation protein gamma)
- EPHA7 (EPH receptor A7)
- IGSF6 (immunoglobulin superfamily member 6)
- IQCJ-SCHIP1
- UGT1A6
- SCHIP1 (schwannomin interacting protein 1)
- TMEM170B (transmembrane protein 170B)
- CRIP2 (cysteine rich protein 2)
- HECTD1 (HECT domain E3 ubiquitin protein ligase 1)
- ZFR (zinc finger RNA binding protein)
- LMO3 (LIM domain only 3)
- MAGED4B (MAGE family member D4B)
- ZFAND5 (zinc finger AN1-type containing 5)
- TFRC (transferrin receptor)
- ELMOD1 (ELMO domain containing 1)
- ZNF385D (zinc finger protein 385D)
- RNF145 (ring finger protein 145)
- PPM1E (protein phosphatase, Mg2+/Mn2+ dependent 1E)

Score from -0.4 to -0.2 (279):
FHIP2A, CTNND2, SRSF10, SLC6A5, GLRX, HNRNPF, PPP1R15B, MYT1L, STX16, STXBP5, SRC, GNAI1, PANK3, VSIG8, C4orf29, B3GNT2, C6H6orf120, CCND2, TSHZ3, CBL, FAM8A1, ZNF281, TMEM135, GPR12, TFAP2C,
YTHDF2, RBM33, EPGN, NCOA2, MAP7D1, TTLL7, ZCCHC3, QSER1, PPM1L, ERG, SOX17, SLC16A7, ZNF618, ADRB1, DLC1, SLC35D1, TMEM70, ABL2, FLJ20373, CCNL2, HOXA11, SIRAL1, PRKCE, KIAA0408, RNF185,
TRHDE, ATXN7L1, KDM3A, CDK13, DZIP1, ACO1, HIPK3, ST3GAL5, FAM220A, TTBK2, UBE3A, SPDL1, FBXL2, C18orf21, FKBP5, UBASH3B, RAB38, C21orf91, ATP8A1, TFAP2A, NDFIP2, TLCD4, CIAO1, P2RY1, PLAG1,
SUV39H2, GPR161, GSG1, CFL2, FNIP2, CEP43, MIER1, LPIN2, PDXP, WAPL, CDC14A, PRELID2, HS2ST1, KLHDC10, HCN1, AGFG2, PLEK, ADPGK, NDNF, SRM, SAXO6, GNPTG, RBM20, NIPAL3, TGFBR1,
B3GNT5, URGCP, NRIP3, FAM91A1, C16orf87, KCNJ2, PEX5, NR6A1, FNDC3B, PLEKHA8, SOCS5, DDX5, STAT5A, ZMPSTE24, HGF, GATA6, MBNL3, ARHGEF18, GPR6, CCNE2, PITX2, DUSP3, PIGW, HSPA13, PAQR9,
IRS2, PTEN, CDK6, DNAJC13, STIMATE, FAM168B, SREK1IP1, RYBP, DOCK4, BHLHE40, MYBL1, TNRC6B, ALG2, TNKS2, SLC30A1, NRP1, IPO5, SFPQ, TSPAN4, DSTYK, KHDRBS3, ST3GAL3, CALCR, TP53INP1, LAMTOR3,
GPRC5C, RHEB, GMPS, STX2, SLC71A1, ARL4A, LYPLA1, CDC42EP3, TMEM216, TCF12, HOXC13, PCNX4, SIAH1, APBB2, SLC39A9, FOXJ3, REEP3, TNFAIP3, LUZP6, SLC17A6, AKIRIN1, LYSMD3, UBE2G1, PLCL1, CREBRF,
FOXA2, PEG3, PHB2, SLC25A3, RPGR, KEAP1, MNX1, OSBPL11, CRMP1, MAPK6, PPT2, ELMOD2, H2AZ1, PPP2CA, GNA13, MYRIP, MTPN, SDC2, ULK2, SLC6A9, CCDC80, BCAP29, KIAA1430, IKZF2, TSC1,
EVI5L, CLOCK, ACP3, LPGAT1, LDLRAD4, RAP2C, THRB, SIRT1, CHP1, MAP2K7, DCP2, TRIM23, KCTD20, GRIN2D, SNX27, KIF17, ELK3, RNF11, CLDN12, PTP4A1, BRD3, POU3F3, NUP98, NUDCD1, ENPP5,
GPR137C, DAPK1, PRELID3B, DCTN6, DUSP7, FOXA1, SPRYD3, ATXN1, TMEM192, ZBTB34, ATF5, FBXW2, CHD2, RWDD4, PFKM, HMGCS1, E2F3, ZBTB16, EGLN1, MYH10, BAHD1, FNBP1L, HCAR3, FOXN2, SIK1,
GRB2, EXOC7, CDC25B, GAB1, GPC2, MARCHF7, QKI, MAP2K4, KHDRBS2, TCERG1, NAP1L4, TENM3, EPHA2, OLIG3, SYT4, STRN, YPEL5, RBM7, PDCD4, MMP16, TMED9, HCAR2, CADM2, MBTPS2, PTPRG,
CSF3, MBNL1, RP5-1052I5.2, STAG1

Score weaker than -0.2, or not scored (542):
ABCE1, ACVR2A, ADD3, ADGRL2, AFF1, AGFG1, AGPS, AKAP11, AMOTL1, AMPD2, ANK2, ANKFY1, ANKLE2, ANKRD44, ANKRD50, ANO6, APOH, APOLD1, APPBP2, ARFGEF2, ARHGAP23, ARHGAP24, ARHGAP26, ARID5B, ARK2N,
ARL5A, ASXL1, ASXL3, ATAD2B, ATF6, ATF7IP, ATG7, ATP1B1, ATP2A2, ATP6V1A, ATP6V1B2, ATP6V1C2, ATP8A2, ATRN, ATXN7, B3GALT1, BACE1, BACH2, BAP1, BAZ2B, BBX, BCL2L13, BEND3, BEND4, BMAL1,
BNC2, BRD4, BRWD1, C11orf30, C1GALT1, C1orf35, C20orf194, C21orf62, C3orf14, CACNA1E, CACNA1I, CACNA2D1, CADM1, CALU, CAMSAP1, CAMSAP2, CANX, CASTOR2, CBX1, CBX5, CCDC85C, CCNT2, CD47, CDC25A, CDC42,
CDC42BPB, CDH10, CDK17, CDON, CDS2, CDV3, CELF1, CELF6, CEP170, CERS6, CGGBP1, CHD9, CHKA, CHRDL1, CLASP2, CLCN5, CLIP2, CNOT2, CNP, CNTN1, COG8, CPD, CPEB4, CRACD, CSNK1A1,
CSNK1G3, CSNK2A1, CTBP2, CUL3, CXADR, CXXC4, CYP26B1, DAB1, DCAF8, DCUN1D3, DCX, DIP2B, DIS3, DLG3, DMXL1, DOLPP1, DONSON, DPYSL3, DSEL, DUSP1, DYNLL2, DYRK2, EGR2, EIF4EBP2, EIF5,
ELAVL4, ELF2, ELL2, ENAH, EPN1, ESCO1, ESRRG, ETNK1, EVX2, FAM168A, FAM184B, FAT2, FAXC, FBRS, FBRSL1, FBXL19, FBXL20, FGF13, FLI1, FOXJ1, FOXN3, FOXP1, FOXP2, FRMD4A, FRMD6,
FSD1L, FZD4, G3BP2, GAD2, GATA3, GCNT2, GCNT4, GDF6, GEMIN5, GIGYF1, GJC1, GLCCI1, GMEB1, GNG7, GNL1, GOLM1, GPAT4, GPC6, GPD1, GPHN, GPM6B, GPR137B, GPR174, GPR63, GPR75,
GREB1L, GRHL2, GRIN3A, GSKIP, GTPBP8, GXYLT2, H1-0, HARBI1, HAUS3, HDAC4, HECW1, HIC2, HIPK1, HIPK2, HMGB1, HNMT, HNRNPAB, HNRNPR, HOXB5, HTR2A, HYCC2, IDE, IDS, IFFO2, IFNAR1,
IGDCC4, IGF2, IGF2BP1, IGF2BP2, IRAK1BP1, IRF2BPL, ITPRIPL2, ITSN1, JAG1, JMJD1C, KAT6B, KATNAL1, KCNC2, KCTD12, KDM2B, KIAA1549L, KIAA1958, KIF1C, KIF3A, KLF3, KLF6, KMT2A, KMT2C, KPNA3, KPNA4,
KRT222, LENG8, LMBR1, LMLN, LONRF2, LPP, LRATD2, LRP1B, LRRC1, LRRC8A, LSAMP, LUC7L3, MACF1, MACO1, MAGI2, MAP3K2, MAP4K4, MAPK1, MAPRE2, MARCHF1, MARCHF6, MARK1, MATR3, MBD5, MBOAT2,
MBTD1, MCOLN3, MDGA1, MED13L, MED20, MEGF9, MEIS2, MEMO1, METTL24, METTL9, MFN1, MGAT5, MIB1, MICALCL, MIER3, MMP24, MN1, MNAT1, MOB3B, MOCS2, MPPED2, MSH6, MSL1, MTA3, MTCL1,
MTCL3, MTF2, MTMR12, MTSS1, MYO5A, MYO9A, NAA50, NAA60, NABP1, NAP1L1, NCAM1, NCAN, NCKAP5, NCOA3, NECAB1, NEK6, NEXMIF, NFASC, NFIA, NFYB, NIPBL, NPAS3, NPC1, NPTX1, NR2C2,
NR3C1, NRCAM, NRP2, NRXN1, NSD3, NUCKS1, NUFIP2, NUMBL, NXPH1, NXPH2, OGFRL1, OGT, OLFM1, ONECUT1, OSBPL1A, OSBPL6, OTUD3, OXSR1, PALM2AKAP2, PAN2, PAPD4, PAPLN, PAPOLG, PAPPA, PAQR5,
PAX3, PBX1, PCDH8, PCGF3, PCM1, PDF, PDHB, PDS5B, PDZD2, PEAK1, PGM2L1, PGRMC1, PHF21A, PHLPP1, PHLPP2, PITPNB, PLAGL2, PLCB4, PLCXD3, PLEKHA7, PLEKHB1, PLXDC1, PLXNA3, PLXNA4, PLXNC1,
POLR3A, POU3F2, POU4F1, PPP1R3G, PPP2R2A, PPP2R2B, PPP2R5E, PPP3R1, PPP4R2, PRDM10, PRICKLE1, PRKAR1A, PRKD1, PROSER2, PSEN1, PSMD11, PSMF1, PTCH1, PTCHD3, PTPRD, PXK, RAB10, RAB30, RAB5A, RAD23B,
RAD54L2, RAG1, RALGPS1, RANBP9, RAPGEF2, RASA2, RASSF8, RBM24, RBM47, RBMS1, RCOR3, RFX1, RGS17, RGS7BP, RHOBTB1, RHPN2, RIMS1, RNF38, RNF44, RNFT1, RORA, RP11-343C2.12, RPH3AL, RRP15, RSPO3,
RTL9, RTN4RL1, RUNX1, S100PBP, SAMD8, SAR1A, SCAF8, SCEL, SCN7A, SCN9A, SEC11A, SEC24A, SEMA6A, SEPTIN7, SEPTIN8, SERINC1, SERPINC1, SESN2, SETD9, SFT2D2, SFXN1, SHISA5, SHROOM4, SIDT2, SIM2,
SIPA1L2, SIX1, SKIC3, SLAIN2, SLC14A1, SLC1A1, SLC23A2, SLC29A2, SLC38A2, SLC38A9, SLC5A3, SMARCE1, SMC5, SMG7, SNAP25, SNAP91, SNRK, SOCS7, SON, SORBS2, SOX11, SOX5, SOX6, SP4, SPAG9,
SPATS2, SPOCK2, SPOPL, SPPL2A, SPRY4, SRCAP, SREK1, STAT5B, STK35, STX7, STXBP1, SUGT1, SUPT6H, SYNCRIP, SYNPO2, TAB2, TAF12, TANC2, TAP2, TAPT1, TCF21, TCF23, TCF4, TENT5C, TET1,
TET3, THSD7A, TIAL1, TIAM1, TLN2, TM9SF4, TMEM129, TMEM130, TMEM237, TNIK, TNKS, TNPO1, TNPO3, TNR, TNRC6C, TNS3, TOM1L2, TRAM2, TRAPPC8, TREH, TRIM13, TRMU, TTC28, TTPAL, TTYH2,
TXLNG, UACA, UBA6, UBE2V2, UNC5C, USP53, USP9X, VAMP4, VCAN, VPS13B, VPS26B, VRK1, VWC2L, WDFY3, WDR26, WDR31, WDR43, WDR81, WIPF1, WNT5A, WWTR1, XIAP, XKR7, YAP1, YTHDC1,
ZBTB18, ZBTB20, ZBTB46, ZKSCAN1, ZNF207, ZNF436, ZNF516, ZNF592, ZNF609, ZNF629, ZNF638, ZNF641, ZNF644, ZNF660, ZNF704, ZNF804B, ZNRF2

microRNA family: miR-141/200a (seed AACACUG)
Members: ptr-miR-141 UAACACUGUCUGGUAAAGAUGG; ptr-miR-200a UAACACUGUCUGGUAACGAUGU
